One subsystem of 9544 (GEMsforTrophicLevels), a genome-scale metabolic model of Macaca mulatta: 21 reactions and 19 genes.

reaction | equation | compartment | EC | gene rule | PMID
HMR_4657 | 2-amino-3-oxoadipate + H+ -> 5-aminolevulinate + CO2 | mitochondria | 2.3.1.37 | ALAS1 or ALAS2 or CPNE7 | 7592562
HMR_4744 | 2 5-aminolevulinate -> H+ + 2 H2O + porphobilinogen | cytosol | 4.2.1.24 | ALAD | 15144063, 2394940
HMR_4746 | H2O + 4 porphobilinogen -> 4 H+ + hydroxymethylbilane + 4 NH3 | cytosol | 2.5.1.61 | HMBS | 1418238
HMR_4748 | hydroxymethylbilane -> H2O + uroporphyrinogen III | cytosol | 4.2.1.75 | UROS | 3138984, 6466301, 7092213
HMR_4750 | 4 H+ + uroporphyrinogen III -> 4 CO2 + coproporphyrinogen III | cytosol | 4.1.1.37 | UROD | -
HMR_4770 | coproporphyrin III + 6 H+ <-> coproporphyrinogen III | cytosol | - | - | 11281297
HMR_4768 | 6 H+ + uroporphyrin III <-> uroporphyrinogen III | cytosol | - | - | 11281297
HMR_4769 | 6 H+ + uroporphyrin I <-> uroporphyrinogen III | cytosol | - | - | 11281297
HMR 4771 | H2O + uroporphyrinogen I <-> hydroxymethylbilane | cytosol | - | - | -
HMR_4755 | 3 O2 + protoporphyrinogen IX -> 3 H2O2 + protoporphyrin | mitochondria | 1.3.3.4 | PPOX | 14535846, 16621625, 9578577
HMR_4758 | Fe2+ [mitochondria] + protoporphyrin [mitochondria] -> 2 H+ [cytosol] + heme [mitochondria] | several | 4.99.1.1 | FECH | 11175906, 11215517, 11853551, 11947230, 1624416, 182145, 2310748, 3196293, 3702737, 406931, 6425295, 7309736, 8818224, 9712849, 9808757
HMR_4762 | apocytochrome-C + heme -> cytochrome-C | mitochondria | 4.4.1.17 | HCCS | -
HMR_4757 | 3 O2 + protoporphyrinogen IX -> 3 H2O2 + protoporphyrin | cytosol | 1.3.3.4 | PPOX | -
Uroporphyrinogen Decarboxylase | 4 H+ + uroporphyrinogen I -> 4 CO2 + coproporphyrinogen I | cytosol | 4.1.1.37 | UROD | 17360334
HMR_4773 | coproporphyrin I + 6 H+ <-> coproporphyrinogen I | cytosol | - | - | 11281297
HMR_3991 | 4 Fe2+ + 4 H+ + O2 -> 4 Fe3+ + 2 H2O | extracellular | 1.16.3.1 | FXN or HPS3 or CP or FTMT | 16405854, 2154449, 9162052, 9722559
HMR_6395 | ascorbate + 2 Fe3+ -> dehydroascorbic acid + 2 Fe2+ + 2 H+ | extracellular | 1.-.-.- | CYBRD1 | -
HMR_4763 | 3 FADH2 + 2 H+ + hemoglobin + 3 O2 -> biliverdin + CO + 3 FAD + Fe3+ + globin + 3 H2O | cytosol | 1.14.99.3 | HMOX1 or HMOX2 | -
HMR_4764 | biliverdin + H+ + NADH -> bilirubin + NAD+ | cytosol | 1.3.1.24 | BLVRB or BLVRA | -
HMR_8634 | biliverdin + H+ + NADPH -> bilirubin + NADP+ | cytosol | 1.5.1.30, 1.3.1.24 | BLVRB or BLVRA | -
HMR_9717 | globin + heme -> hemoglobin | cytosol | - | - | -

Subsystem: Porphyrin metabolism